# Biosynthesis of various plant secondary metabolites - Staphylococcus muscae
KEGG pathway smus00999
Organism: Staphylococcus muscae (Prokaryotes > Bacteria > Bacilli > Staphylococcus)
Genes are placed on KEGG's reference pathway by orthology. The organism may not use every step.
Only part of this genome's gene assignments is listed here.
Class: Metabolism > Biosynthesis of other secondary metabolites

## Reactions
* L-Methionine => S-Adenosyl-L-methionine. Orthophosphate + Diphosphate + S-Adenosyl-L-methionine <=> ATP + L-Methionine + H2O (R00177, EC 2.5.1.6). Catalysed by S-adenosylmethionine synthetase: C7J88_03575.
* 3-Dehydroshikimate => 3,5-Dehydroshikimate. 3-Dehydroshikimate + NADP+ <=> 3,5-Dehydroshikimate + NADPH + H+ (R12885, EC 1.1.1.25). Catalysed by shikimate dehydrogenase: aroE (C7J88_02020).
